Oxidative phosphorylation - Brachyspira intermedia
KEGG pathway bip00190
Organism: Brachyspira intermedia (Prokaryotes > Bacteria > Spirochaetota > Brachyspira)
Genes are placed on KEGG's reference pathway by orthology. The organism may not use every step.
Class: Metabolism > Energy metabolism

Reactions:
* Ubiquinone + NADH + H+ => Ubiquinol + NAD+. Ubiquinone + NADH + H+ + 4 H+ <=> Ubiquinol + NAD+ + 4 H+ (R11945, EC 7.1.1.2). Catalysed by NADH-quinone oxidoreductase subunit E: Bint_0380; NADH-quinone oxidoreductase subunit F: Bint_0381; NADH-quinone oxidoreductase subunit G: nuoG (Bint_0382).

Other genes on the map:
* Bint_2485: F0F1-type ATP synthase, alpha subunit [K02111; EC 7.1.2.2, 7.2.2.1]
* Bint_1688: F0F1 ATP synthase subunit beta [K02112; EC 7.1.2.2, 7.2.2.1]
* atpG (Bint_2484): putative F0F1-type ATP synthase, gamma subunit [K02115]
* Bint_2486: F0F1-type ATP synthase, delta subunit [K02113]
* atpH (Bint_2487): F0F1-type ATP synthase, delta subunit [K02113]
* atpC (Bint_0641): F0F1 ATP synthase subunit epsilon [K02114]
* Bint_2490: putative F0F1-type ATP synthase, subunit A [K02108]
* atpF (Bint_2488): putative F0F1-type ATP synthase, subunit B [K02109]
* Bint_2489: putative F0F1-type ATP synthase, subunit C [K02110]
* atpA (Bint_2786): V-type ATP synthase subunit A [K02117; EC 7.1.2.2, 7.2.2.1]
* atpB (Bint_2785): V-type ATP synthase subunit B [K02118]
* atpD (Bint_2784): V-type ATP synthase subunit D [K02120]
* atpE (Bint_2788): V-type ATP synthase subunit E [K02121]
* Bint_1842: hypothetical protein [K02107]
* Bint_2783: putative V-type ATP synthase subunit I [K02123]
* atpK (Bint_2782): V-type ATP synthase subunit K [K02124]

Modules complete in this genome:
* F-type ATPase, prokaryotes and chloroplasts (M00157)
